External stimuli response > pathogen > pattern-triggered immunity (PTI) network
Aquilegia oxysepala, MapMan bin assignment (PLAZA 5.0)

Identifier: 26.9.1
Parent bin: External stimuli response > pathogen
Child terms with annotated genes: External stimuli response > pathogen > pattern-triggered immunity (PTI) network > bacterial elicitor response (6); External stimuli response > pathogen > pattern-triggered immunity (PTI) network > fungal elicitor response (10); External stimuli response > pathogen > pattern-triggered immunity (PTI) network > nematode elicitor response (1)

External stimuli response > pathogen > pattern-triggered immunity (PTI) network > bacterial elicitor response (6):
Aqoxy1G01182 Aqoxy2G02156 Aqoxy6G01761 Aqoxy2G02148 Aqoxy5G01047 Aqoxy6G00496

External stimuli response > pathogen > pattern-triggered immunity (PTI) network > fungal elicitor response (10):
Aqoxy5G00691, Aqoxy6G01734, Aqoxy66s004, Aqoxy1G03458, Aqoxy5G03243, Aqoxy2G01896, Aqoxy5G03429, Aqoxy1G03020, Aqoxy4G03139, Aqoxy4G03132

External stimuli response > pathogen > pattern-triggered immunity (PTI) network > nematode elicitor response (1):
Aqoxy3G03541
